Thiamine metabolism in Gardnerella piotii
Subsystem of 2792977.4 (emmamglass/bacterialvaginosis_interactions), a genome-scale metabolic model of Gardnerella piotii. It holds 6 reactions and 4 genes.
The model file names no subsystems; reactions are grouped by the subsystem or pathway that their identifiers have in BiGG, VMH, KEGG or MetaCyc, so a group may be only a fragment of its pathway.
Identifiers like gvg:HMPREF0421_20209 are KEGG genes, often of other species, which seem to stand in for this genome's matching genes.

- Toxopyrimidine + ATP <-> ADP + H+ + 4-Amino-5-phosphomethyl-2-methylpyrimidine in the cytosol. Hydroxymethylpyrimidine Kinase (Phosphorylating) (EC 2.7.1.49), encoded by gvg:HMPREF0421_20209.
- 4-Amino-5-phosphomethyl-2-methylpyrimidine + ATP <-> 4-Amino-2-methyl-5-diphosphomethylpyrimidine + ADP in the cytosol. Hydroxymethylpyrimidine Phosphokinase (EC 2.7.4.7), encoded by gvg:HMPREF0421_20209.
- 4-Methyl-5--2-hydroxyethyl-thiazole + ATP <-> 4-Methyl-5--2-phosphoethyl-thiazole + ADP + H+ in the cytosol. Hydroxyethylthiazole Kinase (EC 2.7.1.50), encoded by gvh:HMPREF9231_0090.
- Thiamine phosphate + H2O -> Thiamin + Phosphate + H+ in the cytosol. Rxnqt-4191.D (EC 3.1.3.-, 3.1.3.100, 3.1.3.2), encoded by psuu:Psuf_007680.
- ATP + Thiamin <-> AMP + TPP + H+ in the cytosol. Thiamine Pyrophosphokinase (EC 2.7.6.2), encoded by gvg:HMPREF0421_21167.
- H2O + TPP <-> Phosphate + H+ + Thiamine phosphate in the cytosol. Thiamin Diphosphate Phosphohydrolase (EC 3.6.1.15), encoded by psuu:Psuf_007680.